Organism: Caloranaerobacter azorensis T3-1, genome GCF_010669085.1 (Tissierellia); 2 of 9 orthologous groups of one pathway present.

- AarF, Probable protein kinase of UbiI (COG0661): G3A45_RS03955 (WP_163234583.1, 558 aa)
- UbiG, 2-polyprenyl-6-hydroxyphenol methylase (COG2227; EC 2.1.1.222): G3A45_RS04985 (WP_163234707.1, 245 aa)
Not found in this genome: UbiC (COG3161), UbiA (COG0382), UbiD (COG0043), UbiX (COG0163), UbiH (COG0654), COQ7 (COG2941), COQ4 (COG5031)

Pathway or system: Ubiquinone biosynthesis.
